S-adenosylmethioninamine biosynthesis in Nannochloropsis salina CCMP1776

Class: Amine and polyamine biosynthesis. Proteins placed by automatic annotation (unreviewed entries).

Other members. Genes: NSK_008216 (A0A4D9CSB4)
